Roseomonas gilardii U14-5

Carbohydrate-active enzymes of this genome, by CAZy family (locus or protein name [GenBank protein]).
Taxonomy ID: 257708
Lineage: cellular organisms; Bacteria; Pseudomonadati; Pseudomonadota; Alphaproteobacteria; Acetobacterales; Roseomonadaceae; Roseomonas
Glycoside Hydrolases (GH) in 44 proteins; GlycosylTransferases (GT) in 64 proteins; Polysaccharide Lyases (PL) in 1 proteins; Carbohydrate Esterases (CE) in 4 proteins; Carbohydrate-Binding Modules (CBM) in 6 proteins

GH3 (1): RGI145_08310 (fragment) [APT57096.1]
GH4 (1): RGI145_20980 [APT59791.1]
GH8 (1): RGI145_07415 [APT56950.1]
GH10 (1): RGI145_02615 [APT56168.1]
GH13 (5): RGI145_12040 [APT57731.1]; RGI145_03460 [APT56307.1]; RGI145_15190 [APT58255.1]; RGI145_15090 [APT58239.1]; RGI145_15125 [APT58246.1]
GH15 (4): RGI145_11330 (fragment) [APT57606.1]; RGI145_03085 [APT56245.1]; RGI145_19755 [APT59580.1]; RGI145_11325 (fragment) [APT57605.1]
GH17 (1): RGI145_11780 [APT59292.1]
GH17+GT2 (1): RGI145_08130 [APT57067.1]
GH19 (1): RGI145_19630 [APT59559.1]
GH23 (4): RGI145_14535 [APT58143.1]; RGI145_18120 [APT58734.1]; RGI145_08925 [APT57201.1]; RGI145_16465 [APT58467.1]
GH24 (1): RGI145_12280 [APT59300.1]
GH28 (1): RGI145_01420 [APT58997.1]
GH31 (1): RGI145_20255 [APT59665.1]
GH33 (1): RGI145_21830 [APT59937.1]
GH51 (1): RGI145_21625 [APT59902.1]
GH63 (1): RGI145_20935 [APT59783.1]
GH77 (1): RGI145_15110 [APT58243.1]
GH102 (1): RGI145_00510 [APT55828.1]
GH103 (1): RGI145_08460 [APT57121.1]
GH108 (1): RGI145_02155 [APT59017.1]
GH154 (1): RGI145_15395 [APT58292.1]
GH176 (1): RGI145_07520 [APT56967.1]
GH186 (1): RGI145_04270 [APT59091.1]
GH195 (1): RGI145_18585 [APT58818.1]
GHnc (3): RGI145_13200 [APT59324.1]; RGI145_09925 [APT57365.1]; RGI145_22450 [APT60120.1]
GHnc+GH13 (1): RGI145_15085 [APT58238.1]
GT2 (16): RGI145_22780 [APT60174.1]; RGI145_22765 [APT60171.1]; RGI145_19075 [APT58898.1]; RGI145_01280 [APT55946.1]; RGI145_09245 [APT57257.1]; RGI145_03995 [APT56389.1]; RGI145_01140 [APT55924.1]; RGI145_07430 [APT59190.1]; RGI145_21355 [APT59854.1]; RGI145_16695 [APT58504.1]; RGI145_08140 [APT57069.1]; RGI145_06570 [APT56819.1]; RGI145_04275 [APT56435.1]; RGI145_03705 [APT56343.1]; RGI145_09710 [APT57338.1]; RGI145_08555 [APT57138.1]
GT2+GT4 (1): RGI145_22785 [APT60175.1]
GT4 (25): RGI145_01435 [APT55971.1]; RGI145_11710 [APT57671.1]; RGI145_18010 [APT58715.1]; RGI145_02825 [APT56203.1]; RGI145_18090 [APT58728.1]; RGI145_00165 [APT55773.1]; RGI145_07235 [APT56919.1]; RGI145_12525 [APT57816.1]; RGI145_20095 (fragment) [APT60057.1]; RGI145_10640 [APT57485.1]; RGI145_00155 [APT55772.1]; RGI145_01440 [APT55972.1]; RGI145_02835 [APT59037.1]; RGI145_06205 [APT56758.1]; RGI145_03700 [APT56342.1]; RGI145_21070 [APT59806.1]; RGI145_00135 [APT55769.1]; RGI145_07525 [APT56968.1]; RGI145_17410 [APT58627.1]; RGI145_01820 [APT56038.1]; RGI145_04125 [APT56413.1]; RGI145_16925 [APT58542.1]; RGI145_16920 [APT58541.1]; RGI145_13830 [APT58039.1]; RGI145_22775 [APT60173.1]
GT4+GT4 (1): RGI145_18095 [APT58729.1]
GT4+GT4+GT4 (1): RGI145_02305 [APT56117.1]
GT5 (1): RGI145_15135 [APT58247.1]
GT8 (1): RGI145_04155 [APT56419.1]
GT9 (2): RGI145_07240 [APT56920.1]; RGI145_11715 [APT57672.1]
GT19 (1): RGI145_10595 [APT57478.1]
GT20 (1): RGI145_11140 [APT57575.1]
GT28 (1): RGI145_13335 [APT57952.1]
GT30 (1): RGI145_19200 [APT58918.1]
GT35 (1): RGI145_15130 [APT59384.1]
GT51 (4): RGI145_20250 [APT59664.1]; RGI145_01585 [APT58999.1]; RGI145_04590 [APT56489.1]; RGI145_04175 [APT59084.1]
GT107 (1): RGI145_01850 [APT56044.1]
GT119 (2): RGI145_11020 [APT57553.1]; RGI145_13330 [APT57951.1]
GTnc (2): RGI145_10200 [APT57410.1]; RGI145_22790 [APT60176.1]
PL5 (1): RGI145_05950 [APT56716.1]
CE4 (3): RGI145_11070 [APT57561.1]; RGI145_20545 [APT59717.1]; RGI145_21360 [APT59855.1]
CE11 (1): RGI145_13370 [APT57958.1]
CBM2 (1): RGI145_07720 [APT56994.1]
CBM2+GH5+CBM2 (1): RGI145_02340 [APT56123.1]
CBM48+GH13 (4): RGI145_15095 [APT58240.1]; RGI145_00030 [APT55751.1]; RGI145_15105 [APT58242.1]; RGI145_15100 [APT58241.1]